# Protein modification > lipidation > glycophosphatidylinositol (GPI) anchor addition > GPI transamidase complex > component GAA1

Organism: Cardamine hirsuta
Source: MapMan bin assignment (PLAZA 5.0)

Genes assigned to this bin (1):
- CARHR193820

Identifier: 18.3.4.2.5
Parent bin: Protein modification > lipidation > glycophosphatidylinositol (GPI) anchor addition > GPI transamidase complex
